AMP biosynthesis via salvage pathway in Arcobacter nitrofigilis DSM 7299

Class: Purine metabolism. Proteins placed by automatic annotation (unreviewed entries).

Sub-pathway: AMP from ADP
Step 1 of 1: adenylate kinase (EC 2.7.4.3). Genes: adk (Arnit_1132, D5V3W5), adk (Arnit_1133, D5V3W6)
  AMP + ATP = 2 ADP [RHEA:12973]

Sub-pathway: AMP from adenine
Step 1 of 1: adenine phosphoribosyltransferase (EC 2.4.2.7). Genes: apt (Arnit_0941, D5V323)
  AMP + diphosphate = 5-phospho-alpha-D-ribose 1-diphosphate + adenine [RHEA:16609]
